A KEGG organism pathway
Organism: Parus major (Great Tit) (Eukaryotes > Animals > Birds > Passeriformes)
Projected from a reference pathway through KEGG orthologs, so not all of it need apply to this organism.

Reactions:
Phenylpyruvate <=> L-Phenylalanine. L-Phenylalanine + 2-Oxoglutarate <=> Phenylpyruvate + L-Glutamate (R00694, EC 2.6.1.1, 2.6.1.5). Catalysed by tyrosine aminotransferase: TAT (107209884); aspartate aminotransferase, cytoplasmic: GOT1 (107207144); aspartate aminotransferase, mitochondrial: GOT2 (107209959).
3-(4-Hydroxyphenyl)pyruvate <=> L-Tyrosine. L-Tyrosine + 2-Oxoglutarate <=> 3-(4-Hydroxyphenyl)pyruvate + L-Glutamate (R00734, EC 2.6.1.1, 2.6.1.5). Catalysed by tyrosine aminotransferase: TAT; aspartate aminotransferase, cytoplasmic: GOT1; aspartate aminotransferase, mitochondrial: GOT2.
L-Phenylalanine => Phenylpyruvate. L-Phenylalanine + H2O + Oxygen <=> Phenylpyruvate + Ammonia + Hydrogen peroxide (R00689, EC 1.4.3.2). Catalysed by L-amino-acid oxidase: IL4I1 (107198862).
L-Phenylalanine => L-Tyrosine. Tetrahydrobiopterin + L-Phenylalanine + Oxygen <=> Dihydrobiopterin + L-Tyrosine + H2O (R01795, EC 1.14.16.1). Catalysed by phenylalanine-4-hydroxylase: PAH (107204609).
L-Tyrosine => 3-(4-Hydroxyphenyl)pyruvate. L-Tyrosine + H2O + Oxygen <=> 3-(4-Hydroxyphenyl)pyruvate + Ammonia + Hydrogen peroxide (R00729, EC 1.4.3.2). Catalysed by L-amino-acid oxidase: IL4I1.

Name of this pathway: Phenylalanine, tyrosine and tryptophan biosynthesis - Parus major (Great Tit)
KEGG pathway pmaj00400
Class: Metabolism > Amino acid metabolism
